# Lipid metabolism > glycerolipid biosynthesis > diacylglycerol > phosphatidate phosphatase (LPP-epsilon)

Organism: Panicum hallii
Source: MapMan bin assignment (PLAZA 5.0)

Genes assigned to this bin (2):
- Pahal.1G363200
- Pahal.1G363100

Identifier: 5.2.2.4
Parent bin: Lipid metabolism > glycerolipid biosynthesis > diacylglycerol
